Organism: Brockia lithotrophica. Proteins placed by automatic annotation (unreviewed entries).

Sub-pathway: L-homoserine from L-aspartate
Step 1 of 3: aspartate kinase (EC 2.7.2.4). Genes: C7438_1077 (A0A660KU65), C7438_1427 (A0A660L111)
  L-aspartate + ATP = 4-phospho-L-aspartate + ADP [RHEA:23776]
Step 2 of 3: aspartate-semialdehyde dehydrogenase (EC 1.2.1.11). Genes: asd (C7438_1426, A0A660KWZ7)
  L-aspartate 4-semialdehyde + phosphate + NADP(+) = 4-phospho-L-aspartate + NADPH + H(+) [RHEA:24284]
Step 3 of 3: homoserine dehydrogenase (EC 1.1.1.3). Genes: C7438_1516 (A0A660KTH5)
  L-homoserine + NADP(+) = L-aspartate 4-semialdehyde + NADPH + H(+) [RHEA:15761]

Sub-pathway: L-methionine from L-homocysteine (MetE route)
Step 1 of 1: 5-methyltetrahydropteroyltriglutamate--homocysteine S-methyltransferase (EC 2.1.1.14). Genes: metE (C7438_1230, A0A660KXI3)
  5-methyltetrahydropteroyltri-L-glutamate + L-homocysteine = tetrahydropteroyltri-L-glutamate + L-methionine [RHEA:21196]

Sub-pathway: O-acetyl-L-homoserine from L-homoserine
Step 1 of 1: homoserine O-acetyltransferase (EC 2.3.1.31). Genes: metXA (C7438_0195, A0A660L3S5)
  L-homoserine + acetyl-CoA = O-acetyl-L-homoserine + CoA [RHEA:13701]

Pathway: L-methionine biosynthesis via de novo pathway (amino-acid biosynthesis) in Brockia lithotrophica.
